A KEGG organism pathway
Organism: Microtus oregoni (creeping vole) (Eukaryotes > Animals > Mammals > Rodents)
Projected from a reference pathway through KEGG orthologs, so not all of it need apply to this organism.

[Interactions and regulation (reference wiring, genes placed by orthology)]
  Akt1/Akt3/Akt2 activates Pde3b.
  Pde3b inhibits 3',5'-Cyclic AMP.
  3',5'-Cyclic AMP activates Prkacb/Prkaca.
  Prkacb/Prkaca activates Creb1 group (Creb1, Atf4, Creb3l1, Creb3l4, Creb3, Creb3l3, Creb3l2, Creb5, 121439096 [ATF2], 121439299 [ATF2]), Itpr1/Itpr2/Itpr3, 121445011 [PFKFB1]/121445029 [PFKFB1] and the complex of Phka2 group (Phka2, Phkb, Phkg1, Phkg2, 121441299 [PHKA_B], 121442853 [PHKA_B], 121444664 [PHKA_B]) + Calml5 group (Calml5, Calm2, Calm1, Calm3, Calml4, 121432747 [CALM], 121462368 [CALM]) by phosphorylation.
  Prkacb/Prkaca inhibits Sik2, Gys2/Gys1 and Pkm/121446439 [PK] by phosphorylation.
  Prkacb/Prkaca indirectly activates Ppp4r3b/Ppp4c and Prkaa1 group (Prkaa1, Prkaa2, Prkab2, Prkab1, Prkag2, Prkag1, Prkag3).
  Creb1 group changes state to Creb1 group.
  Ppp4r3b/Ppp4c inhibits Crtc2 by dephosphorylation.
  Crtc2 changes state to Crtc2.
  Sik2 inhibits Crtc2 by phosphorylation.
  Prkaa1 group inhibits Acaca/Acacb by phosphorylation.
  The complex of Phka2 group + Calml5 group activates Pygl/Pygm/Pygb by phosphorylation.
  The complex of Creb1 group + Crtc2 + Crebbp/121461086 [EP300] induces expression of Ppargc1a, Sik1, G6pc3/G6pc1, Pck2/Pck1 and Cpt1a/Cpt1b/Cpt1c.
  Ppargc1a changes state to Ppargc1a.
  Sik1 inhibits Crtc2 by phosphorylation.
  Gnas/121440831 [GNAS] activates Adcy2.
  Adcy2 activates 3',5'-Cyclic AMP.
  Gnaq activates Plcb3 group (Plcb3, Plcb1, Plcb4, Plcb2).
  Plcb3 group activates D-myo-Inositol 1,4,5-trisphosphate.
  D-myo-Inositol 1,4,5-trisphosphate activates Itpr1/Itpr2/Itpr3.
  Calcium cation activates Camk2g group (Camk2g, Camk2a, Camk2d, Camk2b, 121445229 [CAMK2]) and Ppp3cb group (Ppp3cb, Ppp3ca, Ppp3cc, Ppp3r2, Ppp3r1).
  Ppp3cb group activates Crtc2 by dephosphorylation.
  Camk2g group indirectly activates Foxo1 by phosphorylation.
  Foxo1 changes state to Foxo1.
  The complex of Ppargc1a + Ppara induces expression of G6pc3/G6pc1, Pck2/Pck1 and Cpt1a/Cpt1b/Cpt1c.
  The complex of Ppargc1a + Foxo1 induces expression of G6pc3/G6pc1, Pck2/Pck1 and Cpt1a/Cpt1b/Cpt1c.
  Malonyl-CoA inhibits Cpt1a/Cpt1b/Cpt1c.
  Prmt1/121456807 [PRMT1] activates Foxo1.
  beta-D-Fructose 2,6-bisphosphate activates Pfkp/Pfkl/Pfkm.
  beta-D-Fructose 2,6-bisphosphate inhibits 121443370 [FBP] group (121443370 [FBP], 121443387 [FBP], 121453372 [FBP], 121453487 [FBP]).

[Genes]
  121437998: L-lactate dehydrogenase A chain [K00016; EC 1.1.1.27]
  121438066: L-lactate dehydrogenase A chain-like [K00016; EC 1.1.1.27]
  Ldhb (121440620): L-lactate dehydrogenase B chain [K00016; EC 1.1.1.27]
  121447308: L-lactate dehydrogenase C chain-like [K00016; EC 1.1.1.27]
  121457085: L-lactate dehydrogenase A chain [K00016; EC 1.1.1.27]
  Ldhal6b (121466437): L-lactate dehydrogenase A-like 6B isoform X1 [K00016; EC 1.1.1.27]
  121441180: pyruvate dehydrogenase E1 component subunit alpha, somatic form, mitochondrial [K00161; EC 1.2.4.1]
  121441310: pyruvate dehydrogenase E1 component subunit alpha, somatic form, mitochondrial-like [K00161; EC 1.2.4.1]
  121442255: pyruvate dehydrogenase E1 component subunit alpha, somatic form, mitochondrial-like [K00161; EC 1.2.4.1]
  Pdha2 (121453608): pyruvate dehydrogenase E1 component subunit alpha, testis-specific form, mitochondrial isoform X1 [K00161; EC 1.2.4.1]
  Pdhb (121455407): pyruvate dehydrogenase E1 component subunit beta, mitochondrial [K00162; EC 1.2.4.1]
  Pygl (121452461): glycogen phosphorylase, liver form [K00688; EC 2.4.1.1]
  Pygm (121454032): glycogen phosphorylase, muscle form [K00688; EC 2.4.1.1]
  Pygb (121460263): glycogen phosphorylase, brain form [K00688; EC 2.4.1.1]
  Gys2 (121437846): glycogen [starch] synthase, liver [K00693; EC 2.4.1.11]
  Gys1 (121449491): glycogen [starch] synthase, muscle [K00693; EC 2.4.1.11]
  Pfkp (121432556): ATP-dependent 6-phosphofructokinase, platelet type isoform X1 [K00850; EC 2.7.1.11]
  Pfkl (121435395): ATP-dependent 6-phosphofructokinase, liver type [K00850; EC 2.7.1.11]
  Pfkm (121441503): ATP-dependent 6-phosphofructokinase, muscle type isoform X1 [K00850; EC 2.7.1.11]
  Phkg1 (121445879): phosphorylase b kinase gamma catalytic chain, skeletal muscle/heart isoform [K00871; EC 2.7.11.19]
  Phkg2 (121458032): phosphorylase b kinase gamma catalytic chain, liver/testis isoform isoform X1 [K00871; EC 2.7.11.19]
  121446439: pyruvate kinase PKM-like [K00873; EC 2.7.1.40]
  Pkm (121466038): pyruvate kinase PKM isoform X1 [K00873; EC 2.7.1.40]
  G6pc3 (121435992): glucose-6-phosphatase 3 [K01084; EC 3.1.3.9]
  G6pc1 (121442435): glucose-6-phosphatase catalytic subunit 1 [K01084; EC 3.1.3.9]
  Pck2 (121435017): phosphoenolpyruvate carboxykinase [GTP], mitochondrial [K01596; EC 4.1.1.32]
  Pck1 (121440880): phosphoenolpyruvate carboxykinase, cytosolic [GTP] [K01596; EC 4.1.1.32]
  121436902: phosphoglycerate mutase 1-like [K01834; EC 5.4.2.11]
  121446981: phosphoglycerate mutase 1-like [K01834; EC 5.4.2.11]
  121446982: phosphoglycerate mutase 1-like [K01834; EC 5.4.2.11]
  121446983: phosphoglycerate mutase 1-like [K01834; EC 5.4.2.11]
  121446985: phosphoglycerate mutase 1-like [K01834; EC 5.4.2.11]
  121446986: phosphoglycerate mutase 1-like [K01834; EC 5.4.2.11]
  121447498: phosphoglycerate mutase 1-like [K01834; EC 5.4.2.11]
  Pgam1 (121454586): phosphoglycerate mutase 1 [K01834; EC 5.4.2.11]
  Pgam2 (121459621): phosphoglycerate mutase 2 [K01834; EC 5.4.2.11]
  121462695: phosphoglycerate mutase 1-like [K01834; EC 5.4.2.11]
  121462779: phosphoglycerate mutase 1-like [K01834; EC 5.4.2.11]
  121462844: phosphoglycerate mutase 1-like [K01834; EC 5.4.2.11]
  121462845: phosphoglycerate mutase 1-like [K01834; EC 5.4.2.11]
  121462846: phosphoglycerate mutase 1-like [K01834; EC 5.4.2.11]
  121462847: phosphoglycerate mutase 1-like [K01834; EC 5.4.2.11]
  121462848: phosphoglycerate mutase 1-like [K01834; EC 5.4.2.11]
  121462849: phosphoglycerate mutase 1-like [K01834; EC 5.4.2.11]
  121462850: phosphoglycerate mutase 1-like [K01834; EC 5.4.2.11]
  Acacb (121446056): acetyl-CoA carboxylase 2 isoform X1 [K01946; EC 6.4.1.2, 6.3.4.14, 2.1.3.15]
  Calml5 (121432548): calmodulin-like protein 5 isoform X1 [K02183]
  121432747: calmodulin-like protein 3 [K02183]
  Calm2 (121432887): calmodulin-2 [K02183]
  Calm1 (121434435): calmodulin-1 [K02183]
  Calm3 (121449209): calmodulin-3 [K02183]
  121462368: calmodulin-1 [K02183]
  Calml4 (121465992): calmodulin-like protein 4 isoform X1 [K02183]
  121443370: fructose-1,6-bisphosphatase 1 [K03841; EC 3.1.3.11]
  121443387: fructose-1,6-bisphosphatase isozyme 2 [K03841; EC 3.1.3.11]
  121453372: fructose-1,6-bisphosphatase 1 [K03841; EC 3.1.3.11]
  121453487: fructose-1,6-bisphosphatase isozyme 2 [K03841; EC 3.1.3.11]
  Prkacb (121451033): cAMP-dependent protein kinase catalytic subunit beta isoform X1 [K04345; EC 2.7.11.11]
  Prkaca (121455756): cAMP-dependent protein kinase catalytic subunit alpha [K04345; EC 2.7.11.11]
  Ppp3cb (121438600): serine/threonine-protein phosphatase 2B catalytic subunit beta isoform isoform X1 [K04348; EC 3.1.3.16]
  Ppp3ca (121453244): serine/threonine-protein phosphatase 2B catalytic subunit alpha isoform isoform X1 [K04348; EC 3.1.3.16]
  Ppp3cc (121461739): serine/threonine-protein phosphatase 2B catalytic subunit gamma isoform isoform X1 [K04348; EC 3.1.3.16]
  Atf4 (121461039): cyclic AMP-dependent transcription factor ATF-4 [K04374]
  121439096: cyclic AMP-dependent transcription factor ATF-2 isoform X1 [K04450]
  121439299: cyclic AMP-dependent transcription factor ATF-2 isoform X1 [K04450]
  Akt1 (121434429): RAC-alpha serine/threonine-protein kinase [K04456; EC 2.7.11.1]
  Akt3 (121435875): RAC-gamma serine/threonine-protein kinase isoform X1 [K04456; EC 2.7.11.1]
  Akt2 (121449224): RAC-beta serine/threonine-protein kinase isoform X1 [K04456; EC 2.7.11.1]
  121461086: histone acetyltransferase p300 [K04498; EC 2.3.1.48]
  Crebbp (121463856): CREB-binding protein isoform X1 [K04498; EC 2.3.1.48]
  Camk2g (121438612): calcium/calmodulin-dependent protein kinase type II subunit gamma isoform X1 [K04515; EC 2.7.11.17]
  Camk2a (121440610): calcium/calmodulin-dependent protein kinase type II subunit alpha isoform X1 [K04515; EC 2.7.11.17]
  121445229: calcium/calmodulin-dependent protein kinase (CaM kinase) II [K04515; EC 2.7.11.17]
  Camk2d (121449426): calcium/calmodulin-dependent protein kinase type II subunit delta isoform X1 [K04515; EC 2.7.11.17]
  Camk2b (121459565): calcium/calmodulin-dependent protein kinase type II subunit beta isoform X1 [K04515; EC 2.7.11.17]
  Gnas (121440830): guanine nucleotide-binding protein G(s) subunit alpha isoforms XLas isoform X1 [K04632]
  121440831: neuroendocrine secretory protein 55-like [K04632]
  Gnaq (121454687): guanine nucleotide-binding protein G(q) subunit alpha [K04634]
  Itpr1 (121440758): inositol 1,4,5-trisphosphate receptor type 1 isoform X1 [K04958]
  Itpr2 (121433763): inositol 1,4,5-trisphosphate receptor type 2 [K04959]
  Itpr3 (121435401): inositol 1,4,5-trisphosphate receptor type 3 isoform X1 [K04960]
  Gcg (121433283): glucagon [K05259]
  Plcb3 (121454560): 1-phosphatidylinositol 4,5-bisphosphate phosphodiesterase beta-3 [K05858; EC 3.1.4.11]
  Plcb1 (121460033): 1-phosphatidylinositol 4,5-bisphosphate phosphodiesterase beta-1 isoform X1 [K05858; EC 3.1.4.11]
  Plcb4 (121460541): 1-phosphatidylinositol 4,5-bisphosphate phosphodiesterase beta-4 isoform X1 [K05858; EC 3.1.4.11]
  Plcb2 (121465646): 1-phosphatidylinositol 4,5-bisphosphate phosphodiesterase beta-2 isoform X1 [K05858; EC 3.1.4.11]
  Creb1 (121433487): cyclic AMP-responsive element-binding protein 1 isoform X1 [K05870]
  Ppp3r2 (121451753): calcineurin subunit B type 2 [K06268]
  Ppp3r1 (121459616): calcineurin subunit B type 1 [K06268]
  Phka2 (121441239): phosphorylase b kinase regulatory subunit alpha, liver isoform isoform X1 [K07190]
  121441299: LOW QUALITY PROTEIN: phosphorylase b kinase regulatory subunit alpha, liver isoform-like [K07190]
  121442853: LOW QUALITY PROTEIN: phosphorylase b kinase regulatory subunit alpha, skeletal muscle isoform-like [K07190]
  121444664: phosphorylase b kinase regulatory subunit alpha, skeletal muscle isoform isoform X1 [K07190]
  Phkb (121446799): phosphorylase b kinase regulatory subunit beta isoform X1 [K07190]
  Prkaa1 (121432949): 5'-AMP-activated protein kinase catalytic subunit alpha-1 isoform X1 [K07198; EC 2.7.11.31]
  Prkaa2 (121447974): 5'-AMP-activated protein kinase catalytic subunit alpha-2 isoform X1 [K07198; EC 2.7.11.31]
  Prkab2 (121438000): 5'-AMP-activated protein kinase subunit beta-2 [K07199]
  Prkab1 (121446539): 5'-AMP-activated protein kinase subunit beta-1 [K07199]
  Prkag2 (121439948): 5'-AMP-activated protein kinase subunit gamma-2 isoform X1 [K07200]
  Prkag1 (121441426): 5'-AMP-activated protein kinase subunit gamma-1 [K07200]
  Prkag3 (121447397): 5'-AMP-activated protein kinase subunit gamma-3 [K07200]
  Foxo1 (121452809): forkhead box protein O1 [K07201]
  Ppargc1a (121442270): peroxisome proliferator-activated receptor gamma coactivator 1-alpha isoform X1 [K07202]
  Ppara (121461119): peroxisome proliferator-activated receptor alpha isoform X1 [K07294]
  Slc2a1 (121448106): solute carrier family 2, facilitated glucose transporter member 1 [K07299]
  Slc2a2 (121452876): MFS transporter, SP family, solute carrier family 2 (facilitated glucose transporter), member 2 [K07593]
  Adcy2 (121433645): adenylate cyclase type 2 [K08042; EC 4.6.1.1]
  Cpt1a (121454015): carnitine O-palmitoyltransferase 1, liver isoform [K08765; EC 2.3.1.21]
  Creb5 (121439698): cyclic AMP-responsive element-binding protein 5 isoform X1 [K09047]
  Creb3l1 (121437635): cyclic AMP-responsive element-binding protein 3-like protein 1 [K09048]
  Creb3l4 (121450873): cyclic AMP-responsive element-binding protein 3-like protein 4 [K09048]
  Creb3 (121458259): cyclic AMP-responsive element-binding protein 3 [K09048]
  Creb3l3 (121459918): cyclic AMP-responsive element-binding protein 3-like protein 3 isoform X1 [K09048]
  Creb3l2 (121463404): cyclic AMP-responsive element-binding protein 3-like protein 2 [K09048]
  Acaca (121456289): acetyl-CoA carboxylase 1 isoform X1 [K11262; EC 6.4.1.2, 6.3.4.14, 2.1.3.15]
  Sirt1 (121451034): NAD-dependent protein deacetylase sirtuin-1 isoform X1 [K11411; EC 2.3.1.286]
  Prmt1 (121446863): type I protein arginine methyltransferase [K11434; EC 2.1.1.319]
  121456807: type I protein arginine methyltransferase [K11434; EC 2.1.1.319]
  Gck (121459576): hexokinase-4 isoform X1 [K12407; EC 2.7.1.2]
  Pde3b (121457850): cGMP-inhibited 3',5'-cyclic phosphodiesterase B [K13296; EC 3.1.4.17]
  Ppp4c (121457596): serine/threonine-protein phosphatase 4 catalytic subunit [K15423; EC 3.1.3.16]
  Sik2 (121438279): serine/threonine-protein kinase SIK2 [K16311; EC 2.7.11.1]
  Crtc2 (121451067): CREB-regulated transcription coactivator 2 isoform X1 [K16333]
  Ppp4r3b (121459460): serine/threonine-protein phosphatase 4 regulatory subunit 3B isoform X1 [K17491]
  Sik1 (121435490): serine/threonine-protein kinase SIK1 [K19008; EC 2.7.11.1]
  121445011: 6-phosphofructo-2-kinase/fructose-2, 6-bisphosphatase 1 isoform X1 [K19028; EC 2.7.1.105, 3.1.3.46]
  121445029: 6-phosphofructo-2-kinase/fructose-2, 6-bisphosphatase 1-like [K19028; EC 2.7.1.105, 3.1.3.46]
  Cpt1b (121461260): carnitine O-palmitoyltransferase 1, muscle isoform [K19523; EC 2.3.1.21]
  Cpt1c (121453220): carnitine O-palmitoyltransferase 1, brain isoform isoform X1 [K19524; EC 2.3.1.21]

This pathway is Glucagon signaling pathway - Microtus oregoni (creeping vole).
KEGG pathway morg04922
Class: Organismal Systems > Endocrine system
